Organism: Thiothrix caldifontis. Proteins placed by automatic annotation (unreviewed entries).

Sub-pathway: lipid IV(A) from (3R)-3-hydroxytetradecanoyl-[acyl-carrier-protein] and UDP-N-acetyl-alpha-D-glucosamine
Step 1 of 6: acyl-[acyl-carrier-protein]--UDP-N-acetylglucosamine O-acyltransferase (EC 2.3.1.129). Genes: lpxA (SAMN05660964_01959, A0A1H4CIM6)
  a (3R)-hydroxyacyl-[ACP] + UDP-N-acetyl-alpha-D-glucosamine = a UDP-3-O-[(3R)-3-hydroxyacyl]-N-acetyl-alpha-D-glucosamine + holo-[ACP] [RHEA:67812]
Step 2 of 6: UDP-3-O-acyl-N-acetylglucosamine deacetylase (EC 3.5.1.108). Genes: lpxC (SAMN05660964_02178, A0A1H4D6A9)
  a UDP-3-O-[(3R)-3-hydroxyacyl]-N-acetyl-alpha-D-glucosamine + H2O = a UDP-3-O-[(3R)-3-hydroxyacyl]-alpha-D-glucosamine + acetate [RHEA:67816]
Step 4 of 6: UDP-2,3-diacylglucosamine diphosphatase (EC 3.6.1.54). Genes: lpxH (SAMN05660964_00862, A0A1H3YBN3)
  UDP-2-N,3-O-bis[(3R)-3-hydroxytetradecanoyl]-alpha-D-glucosamine + H2O = 2-N,3-O-bis[(3R)-3-hydroxytetradecanoyl]-alpha-D-glucosaminyl 1-phosphate + UMP + 2 H(+) [RHEA:25213]
Step 6 of 6: tetraacyldisaccharide 4'-kinase (EC 2.7.1.130). Genes: lpxK (SAMN05660964_01967, A0A1H4CJB1)
  a lipid A disaccharide + ATP = a lipid IVA + ADP + H(+) [RHEA:67840]

Pathway: lipid IV(A) biosynthesis (glycolipid biosynthesis) in Thiothrix caldifontis.
